One subsystem of EMBL GEMs Rubripirellula obstinata CECT 8602, a genome-scale metabolic model of Rubripirellula obstinata CECT 8602: 5 reactions and 6 genes.
The model file names no subsystems; reactions are grouped by the subsystem or pathway that their identifiers have in BiGG, VMH, KEGG or MetaCyc, so a group may be only a fragment of its pathway.

- ATP + L-Glutamate + Ammonium → ADP + L-Glutamine + H+ + Phosphate in the cytosol. Glutamine synthetase (EC 6.3.1.2), encoded by WP_068258426.1.
- L-Glutamine + H2O → L-Glutamate + Ammonium in the cytosol. Glutaminase (EC 6.3.5.5), encoded by WP_068259647.1 or WP_084423019.1.
- L-Glutamate + H2O + Nicotinamide adenine dinucleotide → 2-Oxoglutarate + H+ + Nicotinamide adenine dinucleotide - reduced + Ammonium in the cytosol. Glutamate dehydrogenase  NAD (EC 1.4.1.4), encoded by WP_068261009.1 or WP_068264884.1.
- L-Glutamate + H2O + Nicotinamide adenine dinucleotide phosphate ⇌ 2-Oxoglutarate + H+ + Nicotinamide adenine dinucleotide phosphate - reduced + Ammonium in the cytosol. Glutamate dehydrogenase (NADP) (EC 1.4.1.4), encoded by WP_068261009.1.
- 2-Oxoglutarate + L-Glutamine + H+ + Nicotinamide adenine dinucleotide - reduced → 2 L-Glutamate + Nicotinamide adenine dinucleotide in the cytosol. Glutamate synthase  NADH2 (EC 1.4.1.14), encoded by WP_068258661.1.

Genes: WP_068258426.1, WP_068261009.1, WP_068264884.1, WP_068259647.1, WP_084423019.1, WP_068258661.1

Subsystem: Glutamate metabolism